Organism: Gopherus evgoodei. Proteins placed by automatic annotation (unreviewed entries).

Member: sphingomyelin phosphodiesterase (EC 3.1.4.12). Genes: SMPD3 (A0A8C4WFL1)
  a sphingomyelin + H2O = phosphocholine + an N-acylsphing-4-enine + H(+) [RHEA:19253]
  an N-(acyl)-sphingosylphosphocholine + H2O = an N-acyl-sphingoid base + phosphocholine + H(+) [RHEA:45300]
  1-hexadecanoyl-sn-glycero-3-phosphocholine + H2O = 1-hexadecanoyl-sn-glycerol + phosphocholine + H(+) [RHEA:41119]
  1-O-octadecyl-sn-glycero-3-phosphocholine + H2O = 1-O-octadecyl-sn-glycerol + phosphocholine + H(+) [RHEA:39923]
  a sphingosylphosphocholine + H2O = a sphingoid base + phosphocholine + H(+) [RHEA:45296]
  N-(hexadecanoyl)-sphing-4-enine-1-phosphocholine + H2O = N-hexadecanoylsphing-4-enine + phosphocholine + H(+) [RHEA:45644]
  N-(15Z-tetracosenoyl)sphing-4-enine-1-phosphocholine + H2O = N-(15Z-tetracosenoyl)-sphing-4-enine + phosphocholine + H(+) [RHEA:45320]
  N-(tetracosanoyl)-sphing-4-enine-1-phosphocholine + H2O = N-tetracosanoyl-sphing-4-enine + phosphocholine + H(+) [RHEA:45324]
Member: sphingomyelin phosphodiesterase (EC 3.1.4.12). Genes: LOC115645256 (A0A8C4VI99), LOC115647233 (A0A8C4VJV9), LOC115647232 (A0A8C4VLS0)
  a sphingomyelin + H2O = phosphocholine + an N-acylsphing-4-enine + H(+) [RHEA:19253]
  N-(hexadecanoyl)-sphing-4-enine-1-phosphocholine + H2O = N-hexadecanoylsphing-4-enine + phosphocholine + H(+) [RHEA:45644]
Member: ceramidase (EC 3.5.1.23). Genes: ACER3 (A0A8C4VHU8), ENSGEVG00005000823.1 (A0A8C4XW67), ACER1 (A0A8C4Y1I5), ENSGEVG00005020612.1 (A0A8C4YT06), ACER2 (A0A8C4YTU3)
  an N-acylsphing-4-enine + H2O = sphing-4-enine + a fatty acid [RHEA:20856]
  N-(9Z-octadecenoyl)-sphing-4-enine + H2O = sphing-4-enine + (9Z)-octadecenoate [RHEA:41299]
  an N-acylsphinganine + H2O = sphinganine + a fatty acid [RHEA:33551]
Member. Genes: CERS5 (A0A8C4VPM9), CERS3 (A0A8C4W2S8), CERS2 (A0A8C4YCM0), CERS4 (A0A8C4YG71), ENSGEVG00005017948.1 (A0A8C4YH68), CERS6 (A0A8C5F157)
  sphinganine + octadecanoyl-CoA = N-(octadecanoyl)-sphinganine + CoA + H(+) [RHEA:36547]
Member. Genes: UGCG (A0A8C4WBP7)
  UDP-alpha-D-xylose + an N-acylsphing-4-enine = a beta-D-xylosyl-(1<->1')-N-acylsphing-4-enine + UDP + H(+) [RHEA:70243]
  N-(9Z-octadecenoyl)-sphing-4-enine + UDP-alpha-D-xylose = beta-D-xylosyl-(1<->1')-N-(9Z-octadecenoyl)-sphing-4-enine + UDP + H(+) [RHEA:70247]
Other members. Genes: SPTSSB (A0A8C4VT98), SPTSSA (A0A8C4VUB9)

Pathway: sphingolipid metabolism (lipid metabolism) in Gopherus evgoodei.
